A KEGG organism pathway
Organism: Thermosipho melanesiensis (Prokaryotes > Bacteria > Thermotogota > Thermosipho)
The steps and any description are KEGG's general ones. This genome's genes are matched to them by orthology.

Reaction sequence 1:
(1) D-Glucose 1-phosphate => dTDP-glucose. dTTP + D-Glucose 1-phosphate <=> Diphosphate + dTDP-glucose (R02328, EC 2.7.7.24). Catalysed by glucose-1-phosphate thymidylyltransferase: Tmel_1069, Tmel_0747, Tmel_0511.
(2) dTDP-glucose => dTDP-4-oxo-6-deoxy-D-glucose. dTDP-glucose <=> dTDP-4-oxo-6-deoxy-D-glucose + H2O (R06513, EC 4.2.1.46). Catalysed by dTDP-glucose 4,6-dehydratase: Tmel_1072, Tmel_0512.
(3) dTDP-4-oxo-6-deoxy-D-glucose <=> dTDP-4-dehydro-beta-L-rhamnose (R06514, EC 5.1.3.13). Catalysed by dTDP-4-dehydrorhamnose 3,5-epimerase: Tmel_1070.
(4) dTDP-4-dehydro-beta-L-rhamnose => dTDP-L-rhamnose. dTDP-L-rhamnose + NADP+ <=> dTDP-4-dehydro-beta-L-rhamnose + NADPH + H+ (R02777, EC 1.1.1.133). Catalysed by dTDP-4-dehydrorhamnose reductase: Tmel_1071.

This pathway is Polyketide sugar unit biosynthesis - Thermosipho melanesiensis.
KEGG pathway tme00523
Class: Metabolism > Metabolism of terpenoids and polyketides

Modules complete in this genome:
- dTDP-L-Rha biosynthesis, Glc-1P => dTDP-L-Rha (M00793)
